Path2Models BMID000000141818: Tyrosine metabolism
Organism: Acinetobacter sp. (strain JCM 1667 / KCTC 23045 / DR1)
16 reactions and 17 genes.
The model assigns no subsystems; reactions are grouped by the KEGG pathway of their KEGG reaction, so a group may be only a fragment of its pathway. Arrows are two-way because the pipeline did not curate directions.

1. 4-Hydroxyphenylpyruvate:oxygen oxidoreductase (hydroxylating,decarboxylating) (MNXR120_i), EC 1.13.11.27
   CO(2) + homogentisate <-> 3-(4-hydroxyphenyl)pyruvate + dioxygen  (intracellular)
   Genes: hppD [AOLE_00300]
   KEGG R02521

2. L-tyrosine:2-oxoglutarate aminotransferase (MNXR32524_i), EC 2.6.1.1, 2.6.1.5, 2.6.1.57, 2.6.1.9
   2-oxoglutarate + L-tyrosine zwitterion <-> 3-(4-hydroxyphenyl)pyruvate + L-glutamate  (intracellular)
   Genes: AOLE_RS04740 [AOLE_04615] or hisC [AOLE_16310] or AOLE_RS19070 [AOLE_19015]
   KEGG R00734

3. L-Tyrosine:oxygen oxidoreductase (deaminating) (MNXR14134_i), EC 1.4.3.2
   H(+) + H2O + dioxygen + L-tyrosine zwitterion <-> H(+) + NH4(+) + 3-(4-hydroxyphenyl)pyruvate + hydrogen peroxide  (intracellular)
   Genes: AOLE_RS04740 [AOLE_04615] or hisC [AOLE_16310] or AOLE_RS19070 [AOLE_19015]
   KEGG R00729

4. L-tyrosine:pyruvate aminotransferase (MNXR18726_i), EC 2.6.1.58
   pyruvate + L-tyrosine zwitterion <-> 3-(4-hydroxyphenyl)pyruvate + L-alanine zwitterion  (intracellular)
   Genes: AOLE_RS04740 [AOLE_04615] or hisC [AOLE_16310] or AOLE_RS19070 [AOLE_19015]
   KEGG R09254

5. Tyramine:oxygen oxidoreductase(deaminating)(flavin-containing) (MNXR5174_i), EC 1.4.3.21, 1.4.3.22, 1.4.3.4, 1.4.3.6, 1.4.9.2
   H2O + dioxygen + tyramine <-> NH4(+) + hydrogen peroxide + (4-hydroxyphenyl)acetaldehyde  (intracellular)
   Genes: tynA [AOLE_08570]
   KEGG R02382

6. 4-(2-Aminoethyl)-1,2-benzenediol:oxygen oxidoreductase(deaminating)(flavin-containing) (MNXR222_i), EC 1.4.3.21, 1.4.3.4, 1.4.3.6, 1.4.9.2
   H2O + dopamine + dioxygen <-> 3,4-dihydroxyphenylacetaldehyde + NH4(+) + hydrogen peroxide  (intracellular)
   Genes: tynA [AOLE_08570]
   KEGG R04300

7. Gentisate:oxygen 1,2-oxidoreductase (decyclizing) (MNXR7211_i), EC 1.13.11.4
   H(+) + 3-maleylpyruvate <-> dioxygen + 2,5-dihydroxybenzoate  (intracellular)
   Genes: AOLE_RS09185 [AOLE_09100]
   KEGG R02656

8. Succinate-semialdehyde:NADP+ oxidoreductase (MNXR4910_i), EC 1.2.1.16, 1.2.1.79
   2 H(+) + succinate(2-) + NADPH <-> 4-oxobutanoate + H2O + NADP(+)  (intracellular)
   Genes: AOLE_RS01015 [AOLE_00995] or AOLE_RS15400 [AOLE_15425]
   KEGG R00714

9. Succinate-semialdehyde:NAD+ oxidoreductase (MNXR4909_i), EC 1.2.1.16, 1.2.1.24
   2 H(+) + NADH(2-) + succinate(2-) <-> 4-oxobutanoate + H2O + NAD(+)  (intracellular)
   Genes: AOLE_RS01015 [AOLE_00995] or AOLE_RS15400 [AOLE_15425]
   KEGG R00713

10. 3,4-dihydroxyphenylethyleneglycol:NAD+ oxidoreductase (MNXR111_i), EC 1.1.1.1
   3,4-dihydroxyphenylethyleneglycol + NAD(+) <-> H(+) + NADH(2-) + 3,4-dihydroxymandelaldehyde  (intracellular)
   Genes: AOLE_RS03750 [AOLE_03630] or mdh [AOLE_06670] or AOLE_RS09850 [AOLE_09790]
   KEGG R04880

11. 4-hydroxy-2-oxo-heptandioate succinate semialdehyde-lyase (pyruvate-forming) (MNXR59271_i), EC 4.1.2.-, 4.1.2.n4
   4-oxobutanoate + pyruvate <-> 4-hydroxy-2-ketopimelate  (intracellular)
   Genes: AOLE_RS07230 [AOLE_07095]
   KEGG R01645, R01647

12. 3-Maleylpyruvate cis-trans-isomerase (MNXR15471_i), EC 5.2.1.2, 5.2.1.4
   3-maleylpyruvate <-> 3-fumarylpyruvate  (intracellular)
   Genes: maiA [AOLE_09110]
   KEGG R03868

13. 3-fumarylpyruvate fumarylhydrolase (MNXR14732_i), EC 3.7.1.-, 3.7.1.20, 3.7.1.5
   H2O + 3-fumarylpyruvate <-> H(+) + pyruvate + fumarate(2-)  (intracellular)
   Genes: AOLE_RS09200 [AOLE_09115]
   KEGG R01085

14. 4-fumarylacetoacetate fumarylhydrolase (MNXR2339_i), EC 3.7.1.2
   H2O + 4-fumarylacetoacetate(2-) <-> H(+) + acetoacetate + fumarate(2-)  (intracellular)
   Genes: fahA [AOLE_00320]
   KEGG R01364

15. 5-Carboxymethyl-2-hydroxymuconate delta2,delta4-2-oxo,delta3-isomerase (MNXR41530_i), EC 5.3.3.10
   (3E)-5-oxopent-3-ene-1,2,5-tricarboxylate <-> 5-Carboxy-2-oxohept-3-enedioate  (intracellular)
   Genes: AOLE_RS06825 [AOLE_06680]
   KEGG R04379

16. R03943 (MNXR41372_i), EC 2.1.1.-
   H(+) + S-adenosyl-L-homocysteine + Hordenine <-> S-adenosyl-L-methionine + N-methyltyraminium  (intracellular)
   Genes: AOLE_RS12980 [AOLE_12975]
   KEGG R03943